One subsystem of AGORA2 Lactobacillus jensenii 269 3, a genome-scale metabolic model of Lactobacillus jensenii 269 3, version 2.01: 4 reactions and 4 genes.
Reactions are grouped by the subsystem they have in other AGORA2 strains.

reaction | equation | compartment | EC | gene rule | PMID
3-dehydroquinate dehydratase, irreversible | 3-Dehydroquinate → 3-Dehydroshikimate + H2O | cytoplasm | 4.2.1.10 | LACJE0001_RS00200 | -
shikimate dehydrogenase | 3-Dehydroshikimate + H+ + NADPH ⇌ NADP+ + Shikimate | cytoplasm | 1.1.1.25 | LACJE0001_RS00190 or BUE77_RS07885 [WP_006585583.1] | -
L-arogenate:2-oxoglutarate aminotransferase | L-Arogenate + Oxaloacetate ⇌ L-aspartate + Prephenate | cytoplasm | 2.6.1.57 | 596325.3.1521_21.peg | -
Phenylalanine Transaminase | 2-Oxoglutarate + L-phenylalanine ⇌ L-glutamate + keto-phenylpyruvate | cytoplasm | 2.6.1.1, 2.6.1.42, 2.6.1.5, 2.6.1.57, 2.6.1.58, 2.6.1.9 | 596325.3.1521_21.peg | -

Genes: LACJE0001_RS00200, 596325.3.1521_21.peg, LACJE0001_RS00190, BUE77_RS07885

Subsystem: Phenylalanine metabolism